# Tppp3
Organism: Rattus norvegicus (translated from human by orthology)
Evidence: text mining, prediction, high-throughput screens or automatic expansion of pathway diagrams; not curated as such by hand
Identifier: Q5PPN5
Protein name: Tubulin polymerization-promoting protein family member 3

Text-mined or predicted regulation:
A0A8I6G4B8 acts on Tppp3 [Sparser; PMID 10580085]
Ins1 (Insulin-1) acts on Tppp3 [Sparser; PMID 10580085]
Transcription factors without a cited paper, each regulates transcription of Tppp3: Egr1, Mitf, Tfap2c [PAZAR, DoRothEA confidence D]; Foxj2 [ReMap, DoRothEA confidence D]
Phosphorylation at Ser158 by Ins1 [Sparser; PMID 10580085]; A0A8I6G4B8 [Sparser; PMID 10580085]